Organism: Triticum dicoccoides
Source: MapMan bin assignment (PLAZA 5.0)

ER (ERQC) machinery (35):
- LOC119269882 (calreticulin-3-like)
- LOC119274217 (Chaperone DnaJ-domain superfamily protein)
- LOC119277168 (alpha-mannosidase I MNS4-like)
- LOC119277894 (calreticulin-3-like)
- LOC119285404 (dnaJ protein ERDJ3A-like)
- LOC119290615 (dnaJ protein ERDJ3A-like)
- LOC119315076 (calnexin homolog)
- LOC119315077 (calnexin homolog)
- LOC119317620 (heat shock 70 kDa protein 17-like)
- LOC119317891 (alpha-mannosidase I MNS5-like)
- LOC119321757 (calnexin homolog)
- LOC119322836 (calnexin homolog)
- LOC119324161 (alpha-mannosidase I MNS5-like)
- LOC119327081 (dnaJ protein ERDJ3B-like)
- LOC119328806 (heat shock 70 kDa protein 15-like)
- LOC119329569 (mannosyl-oligosaccharide 1,2-alpha-mannosidase MNS3-like)
- LOC119337186 (heat shock 70 kDa protein 16-like)
- LOC119357020 (calreticulin-like)
- LOC119365241 (heat shock 70 kDa protein 15-like)
- LOC119366285 (calreticulin)
- LOC119367281 (dnaJ protein ERDJ3B)
- LOC119368635 (mannosyl-oligosaccharide 1,2-alpha-mannosidase MNS3-like)
- TRIDC1AG023140
- TRIDC1BG027990
- TRIDC3AG002860
- TRIDC3AG045490
- TRIDC4AG054190
- TRIDC5AG044320
- TRIDC5BG048190
- TRIDC5BG076060
- TRIDC6BG049400
- TRIDC7AG019670
- TRIDC7AG046300
- TRIDC7BG009600
- TRIDC7BG038310

Ribosome-associated chaperone activities (21):
LOC119269477, LOC119278502, LOC119293703, LOC119304142, LOC119304365, LOC119333475, LOC119334452, LOC119349716, TRIDC1AG035350, TRIDC1BG040820, TRIDC3AG066780, TRIDC3BG075600, TRIDC3BG075710, TRIDC4AG019470, TRIDC4AG050150, TRIDC4BG029440, TRIDC4BG045960, TRIDC4BG058480, TRIDC4BG062830, TRIDC5BG046900, TRIDC5BG080680

Mitochondrial Hsp70 chaperone system (12):
LOC119269065 LOC119277058 LOC119283451 LOC119292369 LOC119302058 LOC119308755 LOC119309330 TRIDC4AG064860 TRIDC5AG028790 TRIDC5BG044380 TRIDC7AG005340 TRIDC7AG021920

Plastidial Hsp70 chaperone system (14):
LOC119300668 LOC119300793 LOC119308063 LOC119308091 LOC119330397 LOC119355169 LOC119364298 TRIDC4BG042370 TRIDC5BG054140 TRIDC5BG054160 TRIDC6AG034090 TRIDC6AG055670 TRIDC6BG040630 TRIDC6BG065100

Cytosolic Hsp70 chaperone system (57):
LOC119303817, TRIDC4AG064320, LOC119330666, TRIDC5AG054460, TRIDC3BG056840, LOC119312545, LOC119303837, LOC119323317, LOC119322674, LOC119328709, LOC119302089, TRIDC7AG032130, LOC119275586, LOC119318121, LOC119299807, LOC119303461, LOC119336960, TRIDC5BG022950, TRIDC4BG036910, LOC119284953, LOC119285290, TRIDC5BG073650, LOC119291186, LOC119312116, LOC119295723,
LOC119322808, LOC119290844, LOC119338093, LOC119282457, LOC119307735, LOC119310889, TRIDC7BG022260, LOC119269472, LOC119291726, LOC119267741, LOC119347443, LOC119317370, TRIDC3AG051540, LOC119323069, LOC119314891, LOC119271665, LOC119331395, LOC119332098, TRIDC5BG050220, LOC119341018, LOC119363146, TRIDC2AG065860, LOC119290821, LOC119285282, TRIDC5AG046420,
LOC119289411, LOC119311675, TRIDC3BG042940, LOC119285259, TRIDC2BG070930, LOC119349288, LOC119364800

Hsp90 chaperone system (20):
- LOC119276321 (protein SGT1 homolog)
- LOC119287148 (co-chaperone protein p23-2-like)
- LOC119300617 (heat shock protein 90-6, mitochondrial-like)
- LOC119301997 (heat shock protein 81-3-like)
- LOC119307947 (heat shock protein 90-6, mitochondrial-like)
- LOC119310397 (heat shock protein 90-5, chloroplastic-like)
- LOC119310744 (heat shock protein 81-3)
- LOC119329636 (heat shock protein 81-1)
- LOC119335724 (uncharacterized protein OsI_027940-like)
- LOC119336656 (heat shock protein 81-1)
- LOC119361852 (heat shock protein 83)
- TRIDC1AG006950
- TRIDC1BG008940
- TRIDC2AG003590
- TRIDC3AG033830
- TRIDC4AG022330
- TRIDC4BG002400
- TRIDC4BG030130
- TRIDC5AG039220
- TRIDC7AG074030

Hsp60 chaperone system (26):
- LOC119288173 (ruBisCO large subunit-binding protein subunit beta, chloroplastic-like)
- TRIDC2BG022170
- LOC119288959 (chaperonin CPN60-like 2, mitochondrial)
- LOC119268165 (chaperonin CPN60-1, mitochondrial)
- LOC119336586 (20 kDa chaperonin, chloroplastic-like)
- LOC119330552 (ruBisCO large subunit-binding protein subunit beta, chloroplastic)
- LOC119291738 (chaperonin CPN60-1, mitochondrial-like)
- TRIDC5BG036180
- TRIDC2BG048020
- LOC119302943 (ruBisCO large subunit-binding protein subunit alpha-like)
- LOC119328992 (20 kDa chaperonin, chloroplastic-like)
- TRIDC1BG026450
- LOC119275439 (10 kDa chaperonin 1, chloroplastic-like)
- LOC119301597 (20 kDa chaperonin, chloroplastic-like)
- LOC119323474 (20 kDa chaperonin, chloroplastic-like)
- LOC119287246 (ruBisCO large subunit-binding protein subunit alpha)
- TRIDC4AG055880
- TRIDC5BG083320
- TRIDC1BG037760
- TRIDC2AG018250
- LOC119352919 (ruBisCO large subunit-binding protein subunit alpha, chloroplastic-like)
- LOC119319182 (ruBisCO large subunit-binding protein subunit beta, chloroplastic-like)
- LOC119361952 (ruBisCO large subunit-binding protein subunit alpha, chloroplastic)
- LOC119311628 (ruBisCO large subunit-binding protein subunit alpha-like)
- TRIDC6AG051010
- LOC119322425 (ruBisCO large subunit-binding protein subunit beta, chloroplastic-like)

SmallHsp holdase chaperone activities (40):
- LOC119285111 (small heat shock protein, chloroplastic)
- LOC119275113 (17.5 kDa class II heat shock protein-like)
- LOC119267259 (17.5 kDa class II heat shock protein)
- LOC119275114 (17.5 kDa class II heat shock protein)
- TRIDC7BG015960
- TRIDC4BG037720
- LOC119322370 (24.1 kDa heat shock protein, mitochondrial-like)
- LOC119288709 (small heat shock protein, chloroplastic)
- LOC119330737 (HSP20-like chaperones superfamily protein)
- TRIDC3AG013970
- TRIDC7BG055420
- TRIDC6BG059990
- LOC119275117 (17.5 kDa class II heat shock protein-like)
- TRIDC1BG053830
- TRIDC4AG012610
- TRIDC3AG005500
- LOC119319021 (23.6 kDa heat shock protein, mitochondrial-like)
- TRIDC2BG033290
- TRIDC3BG006690
- LOC119267261 (17.5 kDa class II heat shock protein-like)
- LOC119285230 (17.9 kDa class I heat shock protein-like)
- LOC119359545 (23.2 kDa heat shock protein-like)
- LOC119275116 (17.5 kDa class II heat shock protein-like)
- TRIDC1AG047590
- LOC119291006 (small heat shock protein, chloroplastic-like)
- TRIDC4AG012520
- LOC119275118 (17.5 kDa class II heat shock protein-like)
- LOC119280961 (17.5 kDa class II heat shock protein-like)
- TRIDC4BG013980
- LOC119367874 (23.2 kDa heat shock protein-like)
- TRIDC3AG003760
- LOC119305694 (16.9 kDa class I heat shock protein 1-like)
- TRIDC4AG012630
- TRIDC4AG036000
- LOC119317943 (24.1 kDa heat shock protein, mitochondrial-like)
- LOC119290879 (17.4 kDa class I heat shock protein-like)
- TRIDC6BG032410
- TRIDC3BG006670
- LOC119285229 (17.9 kDa class I heat shock protein-like)
- LOC119290878 (17.9 kDa class I heat shock protein-like)

MapMan bin: Protein homeostasis > protein quality control
Identifier: 19.1
Parent bin: Protein homeostasis
Child terms with annotated genes: Protein homeostasis > protein quality control > ER Quality Control (ERQC) machinery (35); Protein homeostasis > protein quality control > ribosome-associated chaperone activities (21); Protein homeostasis > protein quality control > mitochondrial Hsp70 chaperone system (12); Protein homeostasis > protein quality control > plastidial Hsp70 chaperone system (14); Protein homeostasis > protein quality control > cytosolic  Hsp70 chaperone system (57); Protein homeostasis > protein quality control > Hsp90 chaperone system (20); Protein homeostasis > protein quality control > Hsp60 chaperone system (26); Protein homeostasis > protein quality control > smallHsp holdase chaperone activities (40)
